Phosphatidylethanolamine biosynthesis in Rugamonas rivuli

Class: Phospholipid metabolism. Proteins placed by automatic annotation (unreviewed entries).

Sub-pathway: phosphatidylethanolamine from CDP-diacylglycerol
Step 2 of 2: phosphatidylserine decarboxylase (EC 4.1.1.65). Genes: psd (GEV01_29105, A0A843SM87)
  a 1,2-diacyl-sn-glycero-3-phospho-L-serine + H(+) = a 1,2-diacyl-sn-glycero-3-phosphoethanolamine + CO2 [RHEA:20828]
